Purine and Pyrimidine Biosynthesis in Anaerocolumna aminovalerica DSM 1283
Subsystem of EMBL GEMs Anaerocolumna aminovalerica DSM 1283, a genome-scale metabolic model of Anaerocolumna aminovalerica DSM 1283. It holds 19 reactions and 20 genes.
The model file names no subsystems; reactions are grouped by the subsystem or pathway that their identifiers have in BiGG, VMH, KEGG or MetaCyc, so a group may be only a fragment of its pathway.

- L-Aspartate + GTP + IMP => N6-(1,2-Dicarboxyethyl)-AMP + GDP + 2 H+ + Phosphate in the cytosol. Adenylosuccinate synthase (EC 6.3.4.4), encoded by WP_091685298.1.
- N6-(1,2-Dicarboxyethyl)-AMP <=> AMP + Fumarate in the cytosol. Adenylsuccinate lyase (EC 4.3.2.2), encoded by WP_091685282.1.
- (S)-2-[5-Amino-1-(5-phospho-D-ribosyl)imidazole-4-carboxamido]succinate <=> 5-Amino-1-(5-Phospho-D-ribosyl)imidazole-4-carboxamide + Fumarate in the cytosol. Adenylosuccinate lyase (EC 4.3.2.2), encoded by WP_091685282.1.
- 10-Formyltetrahydrofolate + 5-Amino-1-(5-Phospho-D-ribosyl)imidazole-4-carboxamide <=> 5-Formamido-1-(5-phospho-D-ribosyl)imidazole-4-carboxamide + 5,6,7,8-Tetrahydrofolate in the cytosol. Phosphoribosylaminoimidazolecarboxamide formyltransferase (EC 2.1.2.3), encoded by WP_091685218.1.
- 10-Formyltetrahydrofolate + N1-(5-Phospho-D-ribosyl)glycinamide <=> N2-Formyl-N1-(5-phospho-D-ribosyl)glycinamide + H+ + 5,6,7,8-Tetrahydrofolate in the cytosol. Phosphoribosylglycinamide formyltransferase (EC 2.1.2.2), encoded by WP_091684066.1.
- ATP + N2-Formyl-N1-(5-phospho-D-ribosyl)glycinamide + L-Glutamine + H2O => ADP + 2-(Formamido)-N1-(5-phospho-D-ribosyl)acetamidine + L-Glutamate + H+ + Phosphate in the cytosol. Phosphoribosylformylglycinamidine synthase (EC 6.3.5.3), encoded by WP_091685839.1.
- ATP + 2-(Formamido)-N1-(5-phospho-D-ribosyl)acetamidine => ADP + 5-amino-1-(5-phospho-D-ribosyl)imidazole + 2 H+ + Phosphate in the cytosol. Phosphoribosylaminoimidazole synthase (EC 6.3.3.1), encoded by WP_091684068.1.
- L-Aspartate + Carbamoyl phosphate => N-Carbamoyl-L-aspartate + H+ + Phosphate in the cytosol. Aspartate carbamoyltransferase (EC 2.1.3.2), encoded by WP_091684293.1 and WP_091684294.1.
- (S)-Dihydroorotate + H2O <=> N-Carbamoyl-L-aspartate + H+ in the cytosol. Dihydroorotase (EC 3.5.2.3), encoded by WP_091683614.1 or WP_091687768.1.
- ATP + L-Glutamine + H2O + UTP => ADP + CTP + L-Glutamate + 2 H+ + Phosphate in the cytosol. CTP synthase (glutamine) (EC 6.3.4.2), encoded by WP_091684973.1.
- (S)-Dihydroorotate + Menaquinone 8 => Menaquinol 8 + Orotate in the cytosol. Dihydroorotic acid (menaquinone-8), encoded by WP_091687043.1 and WP_091687044.1.
- Orotidine 5'-phosphate + Diphosphate <=> Orotate + 5-Phospho-alpha-D-ribose 1-diphosphate in the cytosol. Orotate phosphoribosyltransferase (EC 2.4.2.10), encoded by WP_091687045.1.
- L-Glutamine + H2O + 5-Phospho-alpha-D-ribose 1-diphosphate => L-Glutamate + Diphosphate + 5-Phospho-beta-D-ribosylamine in the cytosol. Glutamine phosphoribosyldiphosphate amidotransferase (EC 2.4.2.14), encoded by WP_091685280.1.
- ATP + Glycine + 5-Phospho-beta-D-ribosylamine <=> ADP + N1-(5-Phospho-D-ribosyl)glycinamide + H+ + Phosphate in the cytosol. Phosphoribosylglycinamide synthase (EC 6.3.4.13), encoded by WP_091684064.1.
- (S)-Dihydroorotate + O2 => Hydrogen peroxide + Orotate in the cytosol. Dihydoorotic acid dehydrogenase  irreversible (EC 1.3.99.11), encoded by WP_091687043.1 and WP_091687044.1.
- H2O + IMP + NAD+ => H+ + NADH + Xanthosine 5'-phosphate in the cytosol. IMP dehydrogenase (EC 1.1.1.205), encoded by WP_091685177.1.
- ATP + L-Glutamine + H2O + Xanthosine 5'-phosphate => AMP + L-Glutamate + GMP + 2 H+ + Diphosphate in the cytosol. GMP synthase (EC 6.3.5.2), encoded by WP_091685068.1.
- H+ + Orotidine 5'-phosphate => CO2 + UMP in the cytosol. Orotidine-5'-phosphate decarboxylase (EC 4.1.1.23), encoded by WP_091687769.1.
- 5-amino-1-(5-phospho-D-ribosyl)imidazole-4-carboxylate + L-Aspartate + ATP => (S)-2-[5-Amino-1-(5-phospho-D-ribosyl)imidazole-4-carboxamido]succinate + ADP + H+ + Phosphate in the cytosol. Phosphoribosylaminoimidazolesuccinocarboxamide synthase (EC 6.3.2.6), encoded by WP_091685320.1.

Genes: WP_091685282.1, WP_091685298.1, WP_091685218.1, WP_091684293.1, WP_091684294.1, WP_091684973.1, WP_091687043.1, WP_091687044.1, WP_091683614.1, WP_091687768.1, WP_091684066.1, WP_091685280.1, WP_091685068.1, WP_091685177.1, WP_091687769.1, WP_091687045.1, WP_091684064.1, WP_091684068.1, WP_091685320.1, WP_091685839.1